One subsystem of EMBL GEMs Solimonas soli DSM 21787, a genome-scale metabolic model of Solimonas soli DSM 21787: 95 reactions and 53 genes.
The model file names no subsystems; reactions are grouped by the subsystem or pathway that their identifiers have in BiGG, VMH, KEGG or MetaCyc, so a group may be only a fragment of its pathway.

1. 2',3'-cyclic-nucleotide phosphodiesterase (UMP) (periplasm), EC 3.1.4.16
   2',3'-Cyclic UMP + H2O => 3'-UMP + H+  (periplasm)
   Genes: WP_051361814.1

2. 3'-nucleotidase (UMP) (periplasm), EC 3.1.3.6
   3'-UMP + H2O => Phosphate + Uridine  (periplasm)
   Genes: WP_051361814.1

3. 2',3'-cyclic-nucleotide phosphodiesterase (CMP) (periplasm), EC 3.1.4.16
   2',3'-Cyclic CMP + H2O => 3'-cmp + H+  (periplasm)
   Genes: WP_051361814.1

4. 3'-nucleotidase (CMP) (periplasm), EC 3.1.3.6
   3'-cmp + H2O => Cytidine + Phosphate  (periplasm)
   Genes: WP_051361814.1

5. 2',3'-cyclic-nucleotide phosphodiesterase (AMP) (periplasm), EC 3.1.4.16
   2',3'-Cyclic AMP + H2O => 3'-AMP + H+  (periplasm)
   Genes: WP_051361814.1

6. 3'-nucleotidase (AMP) (periplasm), EC 3.1.3.6
   3'-AMP + H2O => Adenosine + Phosphate  (periplasm)
   Genes: WP_051361814.1

7. 2',3'-cyclic-nucleotide phosphodiesterase (GMP) (periplasm), EC 3.1.4.16
   2',3'-Cyclic GMP + H2O => 3'-GMP + H+  (periplasm)
   Genes: WP_051361814.1

8. 3'-nucleotidase (GMP) (periplasm), EC 3.1.3.6
   3'-GMP + H2O => Guanosine + Phosphate  (periplasm)
   Genes: WP_051361814.1

9. Adenine deaminase, EC 3.5.4.2
   Adenine + H+ + H2O => Hypoxanthine + Ammonium  (cytosol)

10. Hypoxanthine phosphoribosyltransferase (Hypoxanthine), EC 2.4.2.8
   Hypoxanthine + 5-Phospho-alpha-D-ribose 1-diphosphate => IMP + Diphosphate  (cytosol)
   Genes: WP_028080849.1

11. 5'-nucleotidase (IMP), EC 3.1.3.5
   H2O + IMP => Inosine + Phosphate  (cytosol)
   Genes: WP_028079395.1 or WP_043114373.1

12. Purine-nucleoside phosphorylase (Inosine), EC 2.4.2.15
   Inosine + Phosphate <=> Hypoxanthine + Alpha-D-Ribose 1-phosphate  (cytosol)

13. Purine-nucleoside phosphorylase (Deoxyinosine), EC 2.4.2.4
   Deoxyinosine + Phosphate <=> 2-Deoxy-D-ribose 1-phosphate + Hypoxanthine  (cytosol)

14. Deoxyuridine phosphorylase, EC 2.4.2.4
   Deoxyuridine + Phosphate <=> 2-Deoxy-D-ribose 1-phosphate + Uracil  (cytosol)
   Genes: WP_084197283.1

15. Thymidine phosphorylase, EC 2.4.2.4
   Phosphate + Thymidine <=> 2-Deoxy-D-ribose 1-phosphate + Thymine  (cytosol)
   Genes: WP_084197283.1

16. Pyrimidine-nucleoside phosphorylase (uracil), EC 2.4.2.3
   Phosphate + Uridine <=> Alpha-D-Ribose 1-phosphate + Uracil  (cytosol)

17. Purine-nucleoside phosphorylase (Guanosine), EC 2.4.2.15
   Guanosine + Phosphate <=> Guanine + Alpha-D-Ribose 1-phosphate  (cytosol)

18. Guanine phosphoribosyltransferase, EC 2.4.2.8
   Guanine + 5-Phospho-alpha-D-ribose 1-diphosphate => GMP + Diphosphate  (cytosol)
   Genes: WP_028080849.1

19. Guanylate kinase (GMP:ATP), EC 2.7.4.8
   ATP + GMP <=> ADP + GDP  (cytosol)
   Genes: WP_028081698.1

20. 5'-nucleotidase (GMP), EC 3.1.3.5
   GMP + H2O => Guanosine + Phosphate  (cytosol)
   Genes: WP_028079395.1

21. Purine-nucleoside phosphorylase (Xanthosine), EC 2.4.2.1
   Phosphate + Xanthosine <=> Alpha-D-Ribose 1-phosphate + Xanthine  (cytosol)

22. Xanthine dehydrogenase, EC 1.17.1.4
   H2O + Nicotinamide adenine dinucleotide + Xanthine => H+ + Nicotinamide adenine dinucleotide - reduced + Urate  (cytosol)
   Genes: WP_028079261.1

23. Adenylate kinase, EC 2.7.4.3
   AMP + ATP <=> 2 ADP  (cytosol)
   Genes: WP_028080006.1 or WP_028081959.1

24. Adentylate kinase (GTP), EC 2.7.4.4
   AMP + GTP <=> ADP + GDP  (cytosol)
   Genes: WP_028080006.1 or WP_028081959.1

25. Adenylate cyclase, EC 4.6.1.1
   ATP => CAMP + Diphosphate  (cytosol)
   Genes: WP_028079282.1 or (WP_028079310.1 and WP_043113928.1)

26. 3',5'-cyclic-nucleotide phosphodiesterase, EC 3.1.4.53
   CAMP + H2O => AMP + H+  (cytosol)
   Genes: WP_043115036.1 or WP_084197456.1

27. Ap4A synthetase, EC 2.7.7
   2 ATP + H+ => P1,P4-Bis(5'-adenosyl) tetraphosphate + Diphosphate  (cytosol)
   Genes: WP_028080343.1

28. Ap4A hydrolase, EC 3.6.1.41
   P1,P4-Bis(5'-adenosyl) tetraphosphate + H2O => 2 ADP + 2 H+  (cytosol)
   Genes: WP_028080289.1

29. ATP amine hydrolysis (spontaneous), EC 3.5.4.18
   ATP + H+ + H2O => ITP + Ammonium  (cytosol)
   Genes: none (spontaneous)

30. Adentylate kinase (ITP)
   AMP + ITP <=> ADP + IDP  (cytosol)
   Genes: WP_028080006.1 or WP_028081959.1

31. Nucleoside triphosphate pyrophosphorylase (itp), EC 3.6.1.8
   H2O + ITP => H+ + IMP + Diphosphate  (cytosol)
   Genes: WP_084197476.1

32. Cytosine deaminase, EC 3.5.4.1
   Cytosine + H+ + H2O => Ammonium + Uracil  (cytosol)
   Genes: WP_051361915.1

33. Cytidylate kinase (CMP), EC 2.7.4.25
   ATP + CMP <=> ADP + CDP  (cytosol)
   Genes: WP_028079027.1

34. Nucleoside-diphosphate kinase (ATP:CDP), EC 2.7.4.6
   ATP + CDP <=> ADP + CTP  (cytosol)
   Genes: WP_028080534.1 or WP_028081959.1

35. Nucleoside triphosphate pyrophosphorylase (ctp), EC 3.6.1.8
   CTP + H2O => CMP + H+ + Diphosphate  (cytosol)
   Genes: WP_028080057.1 or WP_028081160.1 or WP_043113444.1

36. Ribonucleoside-diphosphate reductase (CDP), EC 1.17.4.1
   CDP + Reduced thioredoxin => DCDP + H2O + Oxidized thioredoxin  (cytosol)
   Genes: WP_028081924.1 or WP_051362245.1 or (WP_028080786.1 and WP_084197337.1)

37. Cytidylate kinase (dCMP), EC 2.7.4.25
   ATP + DCMP <=> ADP + DCDP  (cytosol)
   Genes: WP_028079027.1

38. Nucleoside-diphosphate kinase (ATP:dCDP), EC 2.7.4.6
   ATP + DCDP <=> ADP + DCTP  (cytosol)
   Genes: WP_028080534.1 or WP_028081959.1

39. DCTP deaminase, EC 3.5.4.13
   DCTP + H+ + H2O => DUTP + Ammonium  (cytosol)
   Genes: WP_028079654.1

40. DUTP diphosphatase, EC 3.6.1.23
   DUTP + H2O => DUMP + H+ + Diphosphate  (cytosol)
   Genes: WP_028080376.1

41. 5'-nucleotidase (dUMP), EC 3.1.3.89
   DUMP + H2O => Deoxyuridine + Phosphate  (cytosol)
   Genes: WP_028079395.1 or WP_043114373.1

42. Deoxyuridine kinase (ATP:Deoxyuridine), EC 2.7.1.21
   ATP + Deoxyuridine => ADP + DUMP + H+  (cytosol)

43. Thymidylate synthase, EC 2.1.1.45
   DUMP + 5,10-Methylenetetrahydrofolate => 7,8-Dihydrofolate + DTMP  (cytosol)
   Genes: WP_028079155.1 or WP_028079373.1

44. DTMP kinase, EC 2.7.4.9
   ATP + DTMP <=> ADP + DTDP  (cytosol)
   Genes: WP_028079523.1

45. Nucleoside-diphosphate kinase (ATP:dTDP), EC 2.7.4.6
   ATP + DTDP <=> ADP + DTTP  (cytosol)
   Genes: WP_028080534.1 or WP_028081959.1

46. Nucleoside triphosphate pyrophosphorylase (dttp), EC 3.6.1.19
   DTTP + H2O => DTMP + H+ + Diphosphate  (cytosol)
   Genes: WP_043113444.1

47. 5'-nucleotidase (dTMP), EC 3.1.3.89
   DTMP + H2O => Phosphate + Thymidine  (cytosol)
   Genes: WP_028079395.1 or WP_043114373.1

48. Nucleoside-diphosphate kinase (ATP:dUDP), EC 2.7.4.6
   ATP + DUDP <=> ADP + DUTP  (cytosol)
   Genes: WP_028080534.1 or WP_028081959.1

49. Nucleoside triphosphate pyrophosphorylase (dctp), EC 3.6.1.65
   DCTP + H2O => DCMP + H+ + Diphosphate  (cytosol)
   Genes: WP_028080057.1 or WP_028081160.1 or WP_043113444.1

50. 5'-nucleotidase (dCMP), EC 3.1.3.89
   DCMP + H2O => Deoxycytidine + Phosphate  (cytosol)
   Genes: WP_028079395.1 or WP_043114373.1

51. Diguanylate cyclase
   2 GTP => 2 Diphosphate + Cyclic diguanosine monophosphate  (cytosol)
   Genes: WP_028078976.1 or WP_028079184.1 or WP_028079588.1 or WP_028081175.1 or WP_028081661.1 or WP_028081836.1 or WP_043113695.1 or WP_051361820.1 or WP_051362283.1 or WP_051362362.1 or WP_084196925.1 or WP_084197079.1 or WP_084197081.1 or WP_084197384.1 or WP_084197602.1

52. GTP amine hydrolysis (spontaneous)
   GTP + H+ + H2O => Ammonium + XTP  (cytosol)
   Genes: none (spontaneous)

53. Nucleoside triphosphate pyrophosphorylase (xtp), EC 3.6.1.66
   H2O + XTP => H+ + Diphosphate + Xanthosine 5'-phosphate  (cytosol)
   Genes: WP_084197476.1

54. 5'-nucleotidase (XMP), EC 3.1.3.5
   H2O + Xanthosine 5'-phosphate => Phosphate + Xanthosine  (cytosol)
   Genes: WP_028079395.1 or WP_043114373.1

55. Guanylate cyclase, EC 4.6.1.2
   GTP => 3',5'-Cyclic GMP + Diphosphate  (cytosol)
   Genes: WP_028079282.1

56. 3',5'-cyclic-nucleotide phosphodiesterase, EC 3.1.4.35
   3',5'-Cyclic GMP + H2O => GMP + H+  (cytosol)
   Genes: WP_043115036.1 or WP_084197456.1

57. Linear diguanylate phosphodiesterase
   H2O + 5-Phosphoguanylyl(3->5)guanosine => 2 GMP + H+  (cytosol)

58. Nucleoside-diphosphate kinase (ATP:GDP), EC 2.7.4.6
   ATP + GDP <=> ADP + GTP  (cytosol)
   Genes: WP_028080534.1 or WP_028081959.1

59. Nucleoside-diphosphate kinase (ATP:UDP), EC 2.7.4.6
   ATP + UDP <=> ADP + UTP  (cytosol)
   Genes: WP_028080534.1 or WP_028081959.1

60. Nucleoside triphosphate pyrophosphorylase (utp), EC 3.6.1.8
   H2O + UTP => H+ + Diphosphate + UMP  (cytosol)
   Genes: WP_043113444.1

61. 5'-nucleotidase (UMP), EC 3.1.3.5
   H2O + UMP => Phosphate + Uridine  (cytosol)
   Genes: WP_028079395.1 or WP_043114373.1

62. UMP kinase, EC 2.7.4.4
   ATP + UMP <=> ADP + UDP  (cytosol)
   Genes: WP_028079027.1 or WP_028081305.1

63. Nicotinate-nucleotide adenylyltransferase, EC 2.7.7.18
   ATP + H+ + Nicotinate D-ribonucleotide <=> Deamino-NAD+ + Diphosphate  (cytosol)
   Genes: WP_028080488.1

64. 5'-nucleotidase (XMP), EC 3.1.3.5
   H2O + Xanthosine 5'-phosphate => Phosphate + Xanthosine  (periplasm)
   Genes: WP_043114837.1

65. 5'-nucleotidase (IMP), EC 3.1.3.5
   H2O + IMP => Inosine + Phosphate  (periplasm)
   Genes: WP_043114837.1

66. 5'-nucleotidase (UMP), EC 3.1.3.5
   H2O + UMP => Phosphate + Uridine  (periplasm)
   Genes: WP_043114837.1

67. 5'-nucleotidase (dCMP), EC 3.1.3.89
   DCMP + H2O => Deoxycytidine + Phosphate  (periplasm)
   Genes: WP_043114837.1

68. 5'-nucleotidase (CMP), EC 3.1.3.91
   CMP + H2O => Cytidine + Phosphate  (cytosol)
   Genes: WP_028079395.1 or WP_043114373.1

69. Cytidine kinase (GTP), EC 2.7.1.48
   Cytidine + GTP => CMP + GDP + H+  (cytosol)

70. 5'-nucleotidase (CMP), EC 3.1.3.91
   CMP + H2O => Cytidine + Phosphate  (periplasm)
   Genes: WP_043114837.1

71. 5'-nucleotidase (dTMP), EC 3.1.3.89
   DTMP + H2O => Phosphate + Thymidine  (periplasm)
   Genes: WP_043114837.1

72. 5'-nucleotidase (dAMP), EC 3.1.3.89
   DAMP + H2O => Deoxyadenosine + Phosphate  (periplasm)
   Genes: WP_043114837.1

73. 5'-nucleotidase (AMP), EC 3.1.3.5
   AMP + H2O => Adenosine + Phosphate  (cytosol)
   Genes: WP_028079395.1 or WP_043114373.1

74. Adenosine kinase, EC 2.7.1.74
   Adenosine + ATP => ADP + AMP + H+  (cytosol)
   Genes: WP_028079376.1 or WP_028080006.1 or WP_028081959.1

75. 5'-nucleotidase (AMP), EC 3.1.3.5
   AMP + H2O => Adenosine + Phosphate  (periplasm)
   Genes: WP_043114837.1

76. 5'-nucleotidase (dGMP), EC 3.1.3.89
   DGMP + H2O => Deoxyguanosine + Phosphate  (periplasm)
   Genes: WP_043114837.1

77. 5'-nucleotidase (GMP), EC 3.1.3.5
   GMP + H2O => Guanosine + Phosphate  (periplasm)
   Genes: WP_043114837.1

78. Nucleoside triphosphate pyrophosphorylase (gtp), EC 3.6.1.8
   GTP + H2O => GMP + H+ + Diphosphate  (cytosol)
   Genes: WP_028080057.1 or WP_043113444.1

79. Nucleoside triphosphate pyrophosphorylase (atp), EC 3.6.1.8
   ATP + H2O => AMP + H+ + Diphosphate  (cytosol)
   Genes: WP_043113444.1

80. Ribonucleoside-diphosphate reductase (ADP), EC 1.17.4.1
   ADP + Reduced thioredoxin => DADP + H2O + Oxidized thioredoxin  (cytosol)
   Genes: WP_028081924.1 or WP_051362245.1 or (WP_028080786.1 and WP_084197337.1)

81. Deoxyadenylate kinase, EC 2.7.4.3
   ATP + DAMP <=> ADP + DADP  (cytosol)
   Genes: WP_028080006.1 or WP_028080966.1 or WP_028081959.1

82. Nucleoside-diphosphate kinase (ATP:dADP), EC 2.7.4.6
   ATP + DADP <=> ADP + DATP  (cytosol)
   Genes: WP_028080534.1 or WP_028081959.1

83. DATP amine hydrolysis (spontaneous)
   DATP + H+ + H2O => DITP + Ammonium  (cytosol)
   Genes: none (spontaneous)

84. Nucleoside triphosphate pyrophosphorylase (ditp), EC 3.6.1.66
   DITP + H2O => DIMP + H+ + Diphosphate  (cytosol)
   Genes: WP_084197476.1

85. 5'-nucleotidase (dIMP)
   DIMP + H2O => Deoxyinosine + Phosphate  (cytosol)
   Genes: WP_028079395.1

86. Nucleoside triphosphate pyrophosphorylase (datp), EC 3.6.1.19
   DATP + H2O => DAMP + H+ + Diphosphate  (cytosol)
   Genes: WP_043113444.1

87. 5'-nucleotidase (dAMP), EC 3.1.3.89
   DAMP + H2O => Deoxyadenosine + Phosphate  (cytosol)
   Genes: WP_028079395.1 or WP_043114373.1

88. Ribonucleoside-diphosphate reductase (GDP), EC 1.17.4.1
   GDP + Reduced thioredoxin => DGDP + H2O + Oxidized thioredoxin  (cytosol)
   Genes: WP_028081924.1 or WP_051362245.1 or (WP_028080786.1 and WP_084197337.1)

89. Deoxyguanylate kinase (dGMP:ATP), EC 2.7.4.8
   ATP + DGMP <=> ADP + DGDP  (cytosol)
   Genes: WP_028081698.1

90. Nucleoside-diphosphate kinase (ATP:dGDP), EC 2.7.4.6
   ATP + DGDP <=> ADP + DGTP  (cytosol)
   Genes: WP_028080534.1 or WP_028081959.1

91. Nucleoside triphosphate pyrophosphorylase (dgtp), EC 3.6.1.19
   DGTP + H2O => DGMP + H+ + Diphosphate  (cytosol)
   Genes: WP_028080057.1 or WP_043113444.1

92. 5'-nucleotidase (dGMP), EC 3.1.3.89
   DGMP + H2O => Deoxyguanosine + Phosphate  (cytosol)
   Genes: WP_028079395.1 or WP_043114373.1

93. Nucleoside triphosphate tripolyhydrolase, EC 3.1.5.1
   DGTP + H2O => Deoxyguanosine + Inorganic triphosphate  (cytosol)
   Genes: WP_028081132.1

94. Ribonucleoside-diphosphate reductase (UDP), EC 1.17.4.1
   Reduced thioredoxin + UDP => DUDP + H2O + Oxidized thioredoxin  (cytosol)
   Genes: WP_028081924.1 or WP_051362245.1 or (WP_028080786.1 and WP_084197337.1)

95. Ribonucleoside-triphosphate reductase (ATP) (flavodoxin)
   ATP + Flavodoxin (reduced) - obsolete => DATP + H2O + Flavodoxin (oxidized) - obsolete  (cytosol)

Subsystem: Nucleotide Salvage Pathway